# Amino acid metabolism > biosynthesis > aspartate family > aspartate-derived amino acids > lysine > hydroxy-tetrahydrodihydrodipicolinate reductase

Organism: Sorghum bicolor
Source: MapMan bin assignment (PLAZA 5.0)

Genes assigned to this bin (2):
- LOC8054352 (probable 4-hydroxy-tetrahydrodipicolinate reductase 2, chloroplastic)
- LOC110437410 (probable 4-hydroxy-tetrahydrodipicolinate reductase 1, chloroplastic)

Identifier: 4.1.2.2.3.2
Parent bin: Amino acid metabolism > biosynthesis > aspartate family > aspartate-derived amino acids > lysine
